Organism: Clohesyomyces aquaticus. Proteins placed by automatic annotation (unreviewed entries).

Sub-pathway: CTP from cytidine
Step 1 of 3: uridine/cytidine kinase (EC 2.7.1.48). Genes: BCR34DRAFT_475931 (A0A1Y2A2N9)
  uridine + ATP = UMP + ADP + H(+) [RHEA:16825]
  cytidine + ATP = CMP + ADP + H(+) [RHEA:24674]

Pathway: CTP biosynthesis via salvage pathway (pyrimidine metabolism) in Clohesyomyces aquaticus.
